beta-1,4-D-mannosyl-N-acetyl-D-glucosamine degradation in Minicystis rosea
Subsystem of Minicystis-rosea (paromita98/RECONSTRUCTION-OF-GENOME-SCALE-METABOLIC-MODEL), a genome-scale metabolic model of Minicystis rosea. It holds 3 reactions and 2 genes.

- D-mannose-6-phosphate ⇌ D-fructose-6-phosphate in the cytosol. D-mannose-6-phosphate aldose-ketose-isomerase (EC 5.3.1.8), encoded by NZ_CP016211_1_11258073_11256988. KEGG R00772; MetaNetX MNXR106679.
- D-mannose-6-phosphate ⇌ D-Mannose1-phosphate in the cytosol. D-Mannose 6-phosphate 1,6-phosphomutase (EC 5.4.2.8, 2.7.5.7), encoded by NZ_CP016211_1_10477504_10476206. KEGG R01818; MetaNetX MNXR101729.
- D-mannose-6-phosphate ⇌ 6-O-phosphonato-beta-D-fructofuranose in the cytosol. D-mannose-6-phosphate aldose-ketose-isomerase (EC 5.3.1.8), encoded by NZ_CP016211_1_11258073_11256988.

Genes: NZ_CP016211_1_11258073_11256988, NZ_CP016211_1_10477504_10476206